# Protein export - Ruficoccus sp. ZRK36
KEGG pathway rufi03060
Organism: Ruficoccus sp. ZRK36 (Prokaryotes > Bacteria > Verrucomicrobiota > Ruficoccus)
Projected from a reference pathway through KEGG orthologs, so not all of it need apply to this organism.
Only part of this genome's gene assignments is listed here.
Class: Genetic Information Processing > Folding, sorting and degradation

Genes:
- ffs (K0V07_12550): signal recognition particle 4.5S RNA [K01983]
- secA (K0V07_15135): preprotein translocase subunit SecA [K03070; EC 7.4.2.8]
- secE (K0V07_00035): preprotein translocase subunit SecE [K03073]
- secG (K0V07_11120): preprotein translocase subunit SecG [K03075]
- secY (K0V07_16290): preprotein translocase subunit SecY [K03076]
- lspA (K0V07_09505): signal peptidase II [K03101; EC 3.4.23.36]
- ffh (K0V07_15010): signal recognition particle subunit SRP54 [K03106; EC 3.6.5.4]
- ftsY (K0V07_02895): fused signal recognition particle receptor [K03110]
- tatC (K0V07_07580): sec-independent protein translocase protein TatC [K03118]
- yajC (K0V07_03290): preprotein translocase subunit YajC [K03210]
- yidC (K0V07_05580): YidC/Oxa1 family membrane protein insertase [K03217]
- secD (K0V07_03285): SecD/SecF fusion protein [K12257]
